L-lysine degradation via saccharopine pathway in Hondaea fermentalgiana

Class: Amino-acid degradation. Proteins placed by automatic annotation (unreviewed entries).

Other members. Genes: FCC1311_064341 (A0A2R5G8Y9), FCC1311_063332 (A0A2R5GNB6)
